Organism: Babjeviella inositovora NRRL Y-12698. Proteins placed by automatic annotation (unreviewed entries).

Sub-pathway: L-valine from pyruvate
Step 1 of 4: acetolactate synthase (EC 2.2.1.6). Genes: BABINDRAFT_6892 (A0A1E3QVR0)
  2 pyruvate + H(+) = (2S)-2-acetolactate + CO2 [RHEA:25249]
Step 2 of 4: ketol-acid reductoisomerase (NADP(+)) (EC 1.1.1.86); ketol-acid reductoisomerase [NAD(P)(+)] (EC 1.1.1.383). Genes: BABINDRAFT_158893 (A0A1E3QX35)
  (2R)-2,3-dihydroxy-3-methylbutanoate + NADP(+) = (2S)-2-acetolactate + NADPH + H(+) [RHEA:22068]
  (2R,3R)-2,3-dihydroxy-3-methylpentanoate + NADP(+) = (S)-2-ethyl-2-hydroxy-3-oxobutanoate + NADPH + H(+) [RHEA:13493]
Step 3 of 4: dihydroxy-acid dehydratase (EC 4.2.1.9). Genes: BABINDRAFT_172820 (A0A1E3QIE4)
  (2R)-2,3-dihydroxy-3-methylbutanoate = 3-methyl-2-oxobutanoate + H2O [RHEA:24809]
  (2R,3R)-2,3-dihydroxy-3-methylpentanoate = (S)-3-methyl-2-oxopentanoate + H2O [RHEA:27694]

Not placed at a step:
Other members. Genes: BABINDRAFT_7222 (A0A1E3QS74)

Pathway: L-valine biosynthesis (amino-acid biosynthesis) in Babjeviella inositovora NRRL Y-12698.
